Sulfur relay system - Agromyces intestinalis
KEGG pathway ail04122
Organism: Agromyces intestinalis (Prokaryotes > Bacteria > Actinomycetota > Agromyces)
Derived from the reference map by orthology, which does not show that the pathway is active here.
Only part of this genome's gene assignments is listed here.
Class: Genetic Information Processing > Folding, sorting and degradation

[Genes]
- mnmA (FLP10_16080): tRNA-uridine 2-sulfurtransferase [K00566; EC 2.8.1.13]
- moaC (FLP10_04165): cyclic pyranopterin monophosphate synthase [K03637; EC 4.6.1.17]
- moaA (FLP10_04185): GTP 3',8-cyclase [K03639; EC 4.1.99.22]
